CTP biosynthesis via de novo pathway in Lactobacillus helveticus CIRM-BIA 953

Class: Pyrimidine metabolism. Proteins placed by automatic annotation (unreviewed entries).

Sub-pathway: UDP from UMP (UMPK route)
Step 1 of 1: UMP kinase (EC 2.7.4.22). Genes: pyrH (LHCIRMBIA953_01687, U4QNT6)
  UMP + ATP = UDP + ADP [RHEA:24400]

Sub-pathway: CTP from UDP
Step 2 of 2: CTP synthase (glutamine hydrolyzing) (EC 6.3.4.2). Genes: pyrG (LHCIRMBIA953_00532, U4QC52)
  UTP + L-glutamine + ATP + H2O = CTP + L-glutamate + ADP + phosphate + 2 H(+) [RHEA:26426]
  UTP + NH4(+) + ATP = CTP + ADP + phosphate + 2 H(+) [RHEA:16597]
  L-glutamine + H2O = L-glutamate + NH4(+) [RHEA:15889]
